Organism: Petunia axillaris
Source: MapMan bin assignment (PLAZA 5.0)

Genes assigned to this bin (4):
Peaxi162Scf01227g00027, Peaxi162Scf00238g00810, Peaxi162Scf00959g00213, Peaxi162Scf01227g00034

MapMan bin: Carbohydrate metabolism > oxidative pentose phosphate pathway > non-oxidative phase > transketolase
Identifier: 3.9.2.3
Parent bin: Carbohydrate metabolism > oxidative pentose phosphate pathway > non-oxidative phase
